Ethylene mediated signaling

Organism: Triticum dicoccoides
Source: Plant Reactome R-TDI-5225756; GO: ethylene-activated signaling pathway (GO:0009873)

Inferred computationally, by protein orthology, from the curated rice pathway; names of forms and residue numbers follow that pathway's proteins.

Part of: Ethylene biosynthesis and signaling

Steps:

Step 1: Transcription of OsETR2
Outputs: Homologues of OsETR2
Location: nucleoplasm
Where:
  Homologues of OsETR2 = any of LOC119352611, LOC119361640

Participating genes (2): LOC119352611, LOC119361640